MapMan bin: Protein translocation > mitochondrion > inner mitochondrion membrane presequence-dependent insertion system > insertase component
Species: Chondrus crispus
Database: MapMan bin assignment (Mercator4 X4, Ensembl Plants 39)
Identifier: 23.2.5.1
Parent bin: Protein translocation > mitochondrion > inner mitochondrion membrane presequence-dependent insertion system

Genes assigned to this bin (1):
- CHC_T00001318001 (hypothetical protein)
